Pathway: Two-component system - Mucilaginibacter robiniae
KEGG pathway mrob02020
Organism: Mucilaginibacter robiniae (Prokaryotes > Bacteria > Bacteroidota > Mucilaginibacter)
Projected from a reference pathway through KEGG orthologs, so not all of it need apply to this organism.
Class: Environmental Information Processing > Signal transduction

Interactions and regulation (reference wiring, genes placed by orthology):
Orthophosphate is linked to HH214_05425 [phoR] (relation type not given).
HH214_05425 [phoR] activates HH214_07070 [phoB1]/HH214_19215 [phoB1]/HH214_13945 [phoB1] by phosphorylation.
Potassium cation activates HH214_09685 [kdpD].
The complex of HH214_11940 [cheA] + HH214_11935 [cheW] activates HH214_11915 [cheB]/HH214_12775 [cheBR] by phosphorylation.

Genes:
HH214_05425: sensor histidine kinase [K07636; EC 2.7.13.3]
HH214_07070: response regulator transcription factor [K07658]
HH214_19215: response regulator transcription factor [K07658]
HH214_13945: response regulator transcription factor [K07658]
HH214_21850: efflux RND transporter permease subunit [K07787]
HH214_09685: sensor protein KdpD [K07646; EC 2.7.13.3]
kdpA (HH214_09705): potassium-transporting ATPase subunit KdpA [K01546]
kdpB (HH214_09700): potassium-transporting ATPase subunit KdpB [K01547; EC 7.2.2.6]
HH214_09695: K(+)-transporting ATPase subunit C [K01548]
dnaA (HH214_03495): chromosomal replication initiator protein DnaA [K02313]
HH214_05230: M15 family metallopeptidase [K08641; EC 3.4.13.22]
HH214_10495: lantibiotic dehydratase [K20483; EC 3.13.2.4]
HH214_18105: glutamine synthetase type III [K01915; EC 6.3.1.2]
HH214_12410: sigma-54-dependent Fis family transcriptional regulator [K07713]
HH214_21080: sigma-54-dependent Fis family transcriptional regulator [K07713]
dctA (HH214_01960): C4-dicarboxylate transporter DctA [K11103]
rpoN (HH214_17760): RNA polymerase factor sigma-54 [K03092]
HH214_11925: chemotaxis protein CheR [K00575; EC 2.1.1.80]
HH214_19935: protein-glutamate O-methyltransferase CheR [K00575; EC 2.1.1.80]
HH214_12775: chemotaxis protein CheR [K13924; EC 2.1.1.80, 3.1.1.61]
HH214_11935: purine-binding chemotaxis protein CheW [K03408]
HH214_11940: chemotaxis protein CheA [K03407; EC 2.7.13.3]
HH214_11915: chemotaxis response regulator protein-glutamate methylesterase [K03412; EC 3.1.1.61, 3.5.1.44]
ccoN (HH214_21190): cytochrome-c oxidase, cbb3-type subunit I [K15862; EC 7.1.1.9]
HH214_08045: low molecular weight phosphotyrosine protein phosphatase [K25307; EC 3.1.3.48]
HH214_01260: pectin esterase [K01051; EC 3.1.1.11]
HH214_01270: pectin esterase [K01051; EC 3.1.1.11]
HH214_11105: cellulase [K01179; EC 3.2.1.4]
HH214_19600: sigma-70 family RNA polymerase sigma factor [K23514]
HH214_10350: RNA polymerase sigma-70 factor [K23514]
